Organism: Kocuria turfanensis. Proteins placed by automatic annotation (unreviewed entries).

Sub-pathway: UDP from UMP (UMPK route)
Step 1 of 1: UMP kinase (EC 2.7.4.22). Genes: pyrH (KTU01_08490, A0A512IAK2)
  UMP + ATP = UDP + ADP [RHEA:24400]

Sub-pathway: CTP from UDP
Step 2 of 2: CTP synthase (glutamine hydrolyzing) (EC 6.3.4.2). Genes: pyrG (KTU01_21550, A0A512IEB4)
  UTP + L-glutamine + ATP + H2O = CTP + L-glutamate + ADP + phosphate + 2 H(+) [RHEA:26426]
  L-glutamine + H2O = L-glutamate + NH4(+) [RHEA:15889]
  UTP + NH4(+) + ATP = CTP + ADP + phosphate + 2 H(+) [RHEA:16597]

Pathway: CTP biosynthesis via de novo pathway (pyrimidine metabolism) in Kocuria turfanensis.
